Organism: Eleutherodactylus coqui. Proteins placed by automatic annotation (unreviewed entries).

Member: [heparan sulfate]-glucosamine N-sulfotransferase (EC 2.8.2.8). Genes: GDO78_011979 (A0A8J6F228), GDO78_006532 (A0A8J6KFN5)
  alpha-D-glucosaminyl-[heparan sulfate](n) + 3'-phosphoadenylyl sulfate = N-sulfo-alpha-D-glucosaminyl-[heparan sulfate](n) + adenosine 3',5'-bisphosphate + 2 H(+) [RHEA:21980]
Member: protein xylosyltransferase (EC 2.4.2.26). Genes: GDO78_002444 (A0A8J6EX74), GDO78_021443 (A0A8J6JNH8)
  L-seryl-[protein] + UDP-alpha-D-xylose = 3-O-(beta-D-xylosyl)-L-seryl-[protein] + UDP + H(+) [RHEA:50192]
Other members. Genes: GDO78_008333 (A0A8J6FDT3)

Pathway: heparan sulfate biosynthesis (glycan metabolism) in Eleutherodactylus coqui.
